Fatty acid biosynthesis in Pedobacter yulinensis

Class: Lipid metabolism. Proteins placed by automatic annotation (unreviewed entries).

Member: beta-ketoacyl-[acyl-carrier-protein] synthase III (EC 2.3.1.180). Genes: fabH (C7T94_05730, A0A2T3HPA8), fabH (C7T94_01230, A0A2T3HQW4)
  malonyl-[ACP] + acetyl-CoA + H(+) = 3-oxobutanoyl-[ACP] + CO2 + CoA [RHEA:12080]
Member: 3-oxoacyl-[acyl-carrier-protein] reductase (EC 1.1.1.100). Genes: fabG (C7T94_16615, A0A2T3HJ35)
  a (3R)-hydroxyacyl-[ACP] + NADP(+) = a 3-oxoacyl-[ACP] + NADPH + H(+) [RHEA:17397]
Member: beta-ketoacyl-[acyl-carrier-protein] synthase I (EC 2.3.1.41); beta-ketoacyl-[acyl-carrier-protein] synthase II (EC 2.3.1.179). Genes: fabF (C7T94_05245, A0A2T3HNV4), fabF (C7T94_01955, A0A2T3HR89)
  a fatty acyl-[ACP] + malonyl-[ACP] + H(+) = a 3-oxoacyl-[ACP] + holo-[ACP] + CO2 [RHEA:22836]
  (9Z)-hexadecenoyl-[ACP] + malonyl-[ACP] + H(+) = 3-oxo-(11Z)-octadecenoyl-[ACP] + holo-[ACP] + CO2 [RHEA:55040]
Other members. Genes: C7T94_05725 (A0A2T3HP36), acpP (C7T94_01950, A0A2T3HS36)
